Organism: Cenchrus purpureus
Source: MapMan bin assignment (PLAZA 5.0)

Genes assigned to this bin (6):
GWHGAORA001766 GWHGAORA025548 GWHGAORA030771 GWHGAORA030784 GWHGAORA045580 GWHGAORA045601

MapMan bin: Photosynthesis > photophosphorylation > photosystem II > photosynthetic acclimation > non-photochemical quenching (NPQ) > qE/qZ-type quenching > pH-sensor protein (PsbS)
Identifier: 1.1.1.5.3.1.1
Parent bin: Photosynthesis > photophosphorylation > photosystem II > photosynthetic acclimation > non-photochemical quenching (NPQ) > qE/qZ-type quenching
